# Glycosaminoglycan biosynthesis - heparan sulfate / heparin - Indicator indicator (greater honeyguide)
KEGG pathway iin00534
Organism: Indicator indicator (greater honeyguide) (Eukaryotes > Animals > Birds > other Telluraves)
The steps and any description are KEGG's general ones. This genome's genes are matched to them by orthology.
Only part of this genome's gene assignments is listed here.
Class: Metabolism > Glycan biosynthesis and metabolism

[Glycosaminoglycan biosynthesis, linkage tetrasaccharide (module M00057, partly present)]
1) [Protein]-L-serine => (Xyl)1 (Ser)1. UDP-D-xylose + [Protein]-L-serine <=> UDP + G00154 (R05925, EC 2.4.2.26). Catalysed by protein xylosyltransferase: XYLT1 (128974520), XYLT2 (128976574).
2) (Xyl)1 (Ser)1 => (Gal)1 (Xyl)1 (Ser)1. UDP-D-galactose + G00154 <=> UDP + G00155 (R05926, EC 2.4.1.133). Catalysed by xylosylprotein 4-beta-galactosyltransferase: B4GALT7 (128973026).
3) (Gal)1 (Xyl)1 (Ser)1 => (Gal)2 (Xyl)1 (Ser)1. Reaction R05927.
4) (Gal)2 (Xyl)1 (Ser)1 => (Gal)2 (GlcA)1 (Xyl)1 (Ser)1. Reaction R05928.

[Further reactions]
  (Gal)2 (GlcA)1 (GlcNAc)1 (Xyl)1 (Ser)1 => (Gal)2 (GlcA)2 (GlcNAc)1 (Xyl)1 (Ser)1. UDP-D-glucuronate + G00162 <=> UDP + G00163 (R05935, EC 2.4.1.225). Catalysed by glucuronyl/N-acetylglucosaminyl transferase EXT1: EXT1 (128970262), EXTL1 (128977657); glucuronyl/N-acetylglucosaminyl transferase EXT2: EXT2 (128981301).
  G00164 + UDP-D-glucuronate <=> G00165 + UDP (R10138, EC 2.4.1.225). Catalysed by glucuronyl/N-acetylglucosaminyl transferase EXT1: EXT1, EXTL1; glucuronyl/N-acetylglucosaminyl transferase EXT2: EXT2.
  G00165 + UDP-N-acetyl-D-glucosamine <=> G13062 + UDP (R10139, EC 2.4.1.224). Catalysed by glucuronyl/N-acetylglucosaminyl transferase EXT1: EXT1, EXTL1; glucuronyl/N-acetylglucosaminyl transferase EXT2: EXT2.

[Other genes on the map]
  GLCE (128972323): heparosan-N-sulfate-glucuronate 5-epimerase [K01793; EC 5.1.3.17]
  NDST2 (128967826): heparan sulfate N-deacetylase/N-sulfotransferase NDST2 [K02577; EC 3.5.1.-, 2.8.2.8]
  128975387: heparan sulfate N-deacetylase/N-sulfotransferase NDST3 [K02578; EC 3.5.1.-, 2.8.2.8]
  HS3ST3A1 (128976539): [heparan sulfate]-glucosamine 3-sulfotransferase 3 [K07809; EC 2.8.2.30]
  128976562: [heparan sulfate]-glucosamine 3-sulfotransferase 3 [K07809; EC 2.8.2.30]
  HS6ST3 (128971070): heparan sulfate 6-O-sulfotransferase HS6ST3 [K08103; EC 2.8.2.-]

[Modules complete in this genome]
  Glycosaminoglycan biosynthesis, heparan sulfate backbone (M00059)
